# Caprolactam degradation - Serratia sp. AS12
KEGG pathway srs00930
Organism: Serratia sp. AS12 (Prokaryotes > Bacteria > Enterobacteria > Serratia)
Projected from a reference pathway through KEGG orthologs, so not all of it need apply to this organism.
Class: Metabolism > Xenobiotics biodegradation and metabolism

## Reactions
epsilon-Caprolactone => 6-Hydroxyhexanoic acid. epsilon-Caprolactone + H2O <=> 6-Hydroxyhexanoic acid (R03751, EC 3.1.1.17). Catalysed by gluconolactonase: SerAS12_4139.
5-Carboxy-2-pentenoyl-CoA => (3S)-3-Hydroxyadipyl-CoA. 5-Carboxy-2-pentenoyl-CoA + H2O <=> (3S)-3-Hydroxyadipyl-CoA (R06942, EC 4.2.1.17). Catalysed by enoyl-CoA hydratase: SerAS12_3149; 3-hydroxyacyl-CoA dehydrogenase / enoyl-CoA hydratase / 3-hydroxybutyryl-CoA epimerase: SerAS12_3570; 3-hydroxyacyl-CoA dehydrogenase / enoyl-CoA hydratase / 3-hydroxybutyryl-CoA epimerase / enoyl-CoA isomerase: SerAS12_0217.
(3S)-3-Hydroxyadipyl-CoA => 3-Oxoadipyl-CoA. (3S)-3-Hydroxyadipyl-CoA + NAD+ <=> 3-Oxoadipyl-CoA + NADH + H+ (R06941, EC 1.1.1.35). Catalysed by 3-hydroxyacyl-CoA dehydrogenase / enoyl-CoA hydratase / 3-hydroxybutyryl-CoA epimerase: SerAS12_3570; 3-hydroxyacyl-CoA dehydrogenase / enoyl-CoA hydratase / 3-hydroxybutyryl-CoA epimerase / enoyl-CoA isomerase: SerAS12_0217.
Cyclohexyl isocyanide => N-Cyclohexylformamide. N-Cyclohexylformamide <=> Cyclohexyl isocyanide + H2O (R05771, EC 4.2.1.103). Catalysed by cyclohexyl-isocyanide hydratase: SerAS12_1315.
